Beta-alanine biosynthesis in Crassostrea virginica

Class: Amino-acid biosynthesis. Proteins placed by automatic annotation (unreviewed entries).

Member: dihydropyrimidine dehydrogenase (NADP(+)) (EC 1.3.1.2). Genes: LOC111119483 (A0A8B8CHU1)
  5,6-dihydrouracil + NADP(+) = uracil + NADPH + H(+) [RHEA:18093]
